L-lysine biosynthesis via DAP pathway in Amycolatopsis coloradensis

Class: Amino-acid biosynthesis. Proteins placed by automatic annotation (unreviewed entries).

Sub-pathway: (S)-tetrahydrodipicolinate from L-aspartate
Step 1 of 4: aspartate kinase (EC 2.7.2.4). Genes: BS329_39650 (A0A1R0KE54), BS329_05135 (A0A1R0L0N6)
  L-aspartate + ATP = 4-phospho-L-aspartate + ADP [RHEA:23776]
Step 2 of 4: aspartate-semialdehyde dehydrogenase (EC 1.2.1.11). Genes: asd (BS329_05130, A0A1R0L0H0)
  L-aspartate 4-semialdehyde + phosphate + NADP(+) = 4-phospho-L-aspartate + NADPH + H(+) [RHEA:24284]
Step 3 of 4: 4-hydroxy-tetrahydrodipicolinate synthase (EC 4.3.3.7). Genes: dapA (BS329_01210, A0A1R0L3P5)
  L-aspartate 4-semialdehyde + pyruvate = (2S,4S)-4-hydroxy-2,3,4,5-tetrahydrodipicolinate + H2O + H(+) [RHEA:34171]
Step 4 of 4: 4-hydroxy-tetrahydrodipicolinate reductase (EC 1.17.1.8). Genes: dapB (BS329_01265, A0A1R0L3Q5)
  (S)-2,3,4,5-tetrahydrodipicolinate + NADP(+) + H2O = (2S,4S)-4-hydroxy-2,3,4,5-tetrahydrodipicolinate + NADPH + H(+) [RHEA:35331]
  (S)-2,3,4,5-tetrahydrodipicolinate + NAD(+) + H2O = (2S,4S)-4-hydroxy-2,3,4,5-tetrahydrodipicolinate + NADH + H(+) [RHEA:35323]

Sub-pathway: LL-2,6-diaminopimelate from (S)-tetrahydrodipicolinate (succinylase route)
Step 1 of 3: 2,3,4,5-tetrahydropyridine-2,6-dicarboxylate N-succinyltransferase (EC 2.3.1.117). Genes: dapD (BS329_22840, A0A1R0KQ38)
  (S)-2,3,4,5-tetrahydrodipicolinate + succinyl-CoA + H2O = (S)-2-succinylamino-6-oxoheptanedioate + CoA [RHEA:17325]

Sub-pathway: DL-2,6-diaminopimelate from LL-2,6-diaminopimelate
Step 1 of 1: diaminopimelate epimerase (EC 5.1.1.7). Genes: dapF (BS329_00675, A0A1R0L4D5)
  (2S,6S)-2,6-diaminopimelate = meso-2,6-diaminopimelate [RHEA:15393]

Sub-pathway: L-lysine from DL-2,6-diaminopimelate
Step 1 of 1: diaminopimelate decarboxylase (EC 4.1.1.20). Genes: lysA (BS329_18300, A0A1R0KRD1), lysA (BS329_05515, A0A1R0L0Y2)
  meso-2,6-diaminopimelate + H(+) = L-lysine + CO2 [RHEA:15101]
